Succinyl-CoA degradation in Drosophila erecta

Class: Ketone metabolism. Proteins placed by automatic annotation (unreviewed entries).

Sub-pathway: acetoacetyl-CoA from succinyl-CoA
Step 1 of 1: 3-oxoacid CoA-transferase (EC 2.8.3.5). Genes: Dere\GG14840 (Dere_GG14840, B3NEY6)
  a 3-oxo acid + succinyl-CoA = a 3-oxoacyl-CoA + succinate [RHEA:24564]
